One subsystem of Path2Models BMID000000141837, a genome-scale metabolic model of Caldicellulosiruptor kronotskyensis (strain DSM 18902 / VKM B-2412 / 2002): 11 reactions and 11 genes.
The model assigns no subsystems; reactions are grouped by the KEGG pathway of their KEGG reaction, so a group may be only a fragment of its pathway. Arrows are two-way because the pipeline did not curate directions.

reaction | equation | compartment | EC | gene rule | PMID
ATP:FMN adenylyltransferase | H(+) + ATP + flavin mononucleotide <-> diphosphate(3-) + FAD | intracellular | 2.7.7.2 | Calkro_1639 or MetaCyc_GI5C_1680_MONOMER | -
GTP 7,8-8,9-dihydrolase (diphosphate-forming) | 3 H2O + GTP <-> 2 H(+) + diphosphate(3-) + formate + 2,5-diamino-4-hydroxy-6-(5-phosphonatoribosylamino)pyrimidine(3-) | intracellular | 3.5.4.25 | Calkro_2070 or MetaCyc_GI5C_2120_MONOMER | -
2,5-Diamino-6-hydroxy-4-(5-phosphoribosylamino)-pyrimidine 2-aminohydrolase | H(+) + H2O + 2,5-diamino-4-hydroxy-6-(5-phosphonatoribosylamino)pyrimidine(3-) <-> NH4(+) + 5-amino-6-(5-phospho-D-ribosylamino)uracil | intracellular | 3.5.4.26 | Calkro_2068 or MetaCyc_GI5C_2118_MONOMER | -
5-amino-6-(5-phosphoribitylamino)uracil:NADP+ 1'-oxidoreductase | H(+) + 5-amino-6-(5-phospho-D-ribosylamino)uracil + NADPH <-> 5-amino-6-(5-phospho-D-ribitylamino)uracil + NADP(+) | intracellular | 1.1.1.193 | Calkro_2068 or MetaCyc_GI5C_2118_MONOMER | -
R07280 | 5-amino-6-(D-ribitylamino)uracil + phosphate <-> 5-amino-6-(5-phospho-D-ribitylamino)uracil + H2O | intracellular | 3.1.3.- | - | -
FMNH2:NADP+ oxidoreductase | 2 H(+) + flavin mononucleotide + NADPH <-> FMNH2 + NADP(+) | intracellular | 1.5.1.-, 1.5.1.29, 1.5.1.38, 1.5.1.39 | MetaCyc_GI5C_235_MONOMER | -
D-ribulose 5-phosphate formate-lyase (L-3,4-dihydroxybutan-2-one 4-phosphate-forming) | H(+) + 1-deoxy-L-glycero-tetrulose 4-phosphate + formate <-> D-ribulose 5-phosphate(2-) | intracellular | 4.1.99.12 | Calkro_2070 or MetaCyc_GI5C_2120_MONOMER | -
ATP:riboflavin 5'-phosphotransferase | H(+) + flavin mononucleotide + ADP <-> riboflavin + ATP | intracellular | 2.7.1.26 | Calkro_1639 or MetaCyc_GI5C_1680_MONOMER | -
6,7-Dimethyl-8-(1-D-ribityl)lumazine:6,7-dimethyl-8-(1-D-ribityl)lumazine 2,3-butanediyltransferase | H(+) + riboflavin + 5-amino-6-(D-ribitylamino)uracil <-> H(+) + 2 6,7-dimethyl-8-(1-D-ribityl)lumazine | intracellular | 2.5.1.9 | Calkro_2069 or MetaCyc_GI5C_2119_MONOMER | -
5-amino-6-(D-ribitylamino)uracil butanedionetransferase | H(+) + 6,7-dimethyl-8-(1-D-ribityl)lumazine + 2 H2O + phosphate <-> H(+) + 1-deoxy-L-glycero-tetrulose 4-phosphate + 5-amino-6-(D-ribitylamino)uracil | intracellular | 2.5.1.78, 2.5.1.9 | Calkro_2071 or MetaCyc_GI5C_2121_MONOMER | -
CTP:riboflavin 5'-phosphotransferase | H(+) + CDP + flavin mononucleotide <-> riboflavin + CTP(3-) | intracellular | 2.7.1.161 | Calkro_1639 | -

Genes: Calkro_2070, MetaCyc_GI5C_2120_MONOMER, Calkro_1639, MetaCyc_GI5C_1680_MONOMER, Calkro_2068, MetaCyc_GI5C_2118_MONOMER, Calkro_2071, MetaCyc_GI5C_2121_MONOMER, Calkro_2069, MetaCyc_GI5C_2119_MONOMER, MetaCyc_GI5C_235_MONOMER

Subsystem: Riboflavin metabolism